A KEGG organism pathway
Organism: Ornithinimicrobium faecis (Prokaryotes > Bacteria > Actinomycetota > Ornithinimicrobium)
Projected from a reference pathway through KEGG orthologs, so not all of it need apply to this organism.

[Reactions]
  (6Z,9Z,12Z,15Z,18Z,21Z)-Tetracosahexaenoyl-CoA => (2E,6Z,9Z,12Z,15Z,18Z,21Z)-Tetracosaheptaenoyl-CoA. (6Z,9Z,12Z,15Z,18Z,21Z)-Tetracosahexaenoyl-CoA + Oxygen <=> (2E,6Z,9Z,12Z,15Z,18Z,21Z)-Tetracosaheptaenoyl-CoA + Hydrogen peroxide (R07934, EC 1.3.3.6). Catalysed by acyl-CoA oxidase: NF556_04240.
  (6Z,9Z,12Z,15Z,18Z)-Tetracosapentaenoyl-CoA => (2E,6Z,9Z,12Z,15Z,18Z)-Tetracosahexaenoyl-CoA. (6Z,9Z,12Z,15Z,18Z)-Tetracosapentaenoyl-CoA + Oxygen <=> (2E,6Z,9Z,12Z,15Z,18Z)-Tetracosahexaenoyl-CoA + Hydrogen peroxide (R07950, EC 1.3.3.6). Catalysed by acyl-CoA oxidase: NF556_04240.
  Palmitoyl-CoA => Hexadecanoic acid. Palmitoyl-CoA + H2O <=> CoA + Hexadecanoic acid (R01274, EC 3.1.2.2, 3.1.2.20, 3.1.2.-). Catalysed by acyl-CoA thioesterase I: NF556_17440; acyl-CoA thioesterase II: NF556_15445.

The pathway described above: Biosynthesis of unsaturated fatty acids - Ornithinimicrobium faecis
KEGG pathway ofa01040
Class: Metabolism > Lipid metabolism
